One subsystem of EMBL GEMs Magnetococcus marinus MC 1, a genome-scale metabolic model of Magnetococcus marinus MC 1: 117 reactions and 43 genes.
The model file names no subsystems; reactions are grouped by the subsystem or pathway that their identifiers have in BiGG, VMH, KEGG or MetaCyc, so a group may be only a fragment of its pathway.

1. 3-oxoacyl-[acyl-carrier-protein] reductase (n-C4:0), EC 1.1.1.100
   Acetoacetyl-ACP + H+ + NADPH <=> (3R)-3-Hydroxyacyl-[acyl-carrier protein] + NADP+  (cytosol)
   Genes: WP_011712832.1 or WP_011713526.1

2. 3-hydroxyacyl-[acyl-carrier-protein] dehydratase (n-C4:0), EC 4.2.1.58
   (3R)-3-Hydroxyacyl-[acyl-carrier protein] => But-2-enoyl-[acyl-carrier protein] + H2O  (cytosol)
   Genes: WP_011713502.1

3. Enoyl-[acyl-carrier-protein] reductase (NADH) (n-C4:0), EC 2.3.1.-
   But-2-enoyl-[acyl-carrier protein] + H+ + NADH => Butyryl-ACP (n-C4:0ACP) + NAD+  (cytosol)
   Genes: WP_011715115.1 or WP_011715159.1

4. 3-oxoacyl-[acyl-carrier-protein] synthase (n-C6:0), EC 2.3.1.86
   Butyryl-ACP (n-C4:0ACP) + H+ + Malonyl-[acyl-carrier protein] => 3-Oxohexanoyl-[acyl-carrier protein] + Acyl carrier protein + CO2  (cytosol)
   Genes: WP_011713302.1 or WP_011713524.1

5. 3-oxoacyl-[acyl-carrier-protein] reductase (n-C6:0), EC 2.3.1.86
   3-Oxohexanoyl-[acyl-carrier protein] + H+ + NADPH <=> (R)-3-Hydroxyhexanoyl-[acyl-carrier protein] + NADP+  (cytosol)
   Genes: WP_011712832.1 or WP_011713526.1

6. 3-hydroxyacyl-[acyl-carrier-protein] dehydratase (n-C6:0), EC 4.2.1.59
   (R)-3-Hydroxyhexanoyl-[acyl-carrier protein] => H2O + Trans-Hex-2-enoyl-[acyl-carrier protein]  (cytosol)
   Genes: WP_011713502.1

7. Enoyl-[acyl-carrier-protein] reductase (NADH) (n-C6:0), EC 2.3.1.-
   H+ + NADH + Trans-Hex-2-enoyl-[acyl-carrier protein] => Hexanoyl-ACP (n-C6:0ACP) + NAD+  (cytosol)
   Genes: WP_011715115.1 or WP_011715159.1

8. 3-oxoacyl-[acyl-carrier-protein] synthase (n-C8:0), EC 2.3.1.86
   H+ + Hexanoyl-ACP (n-C6:0ACP) + Malonyl-[acyl-carrier protein] => 3-Oxooctanoyl-[acyl-carrier protein] + Acyl carrier protein + CO2  (cytosol)
   Genes: WP_011713302.1 or WP_011713524.1

9. 3-oxoacyl-[acyl-carrier-protein] reductase (n-C8:0), EC 2.3.1.86
   3-Oxooctanoyl-[acyl-carrier protein] + H+ + NADPH <=> (R)-3-Hydroxyoctanoyl-[acyl-carrier protein] + NADP+  (cytosol)
   Genes: WP_011712832.1 or WP_011713526.1

10. 3-hydroxyacyl-[acyl-carrier-protein] dehydratase (n-C8:0), EC 4.2.1.59
   (R)-3-Hydroxyoctanoyl-[acyl-carrier protein] => H2O + Trans-Oct-2-enoyl-[acyl-carrier protein]  (cytosol)
   Genes: WP_011713502.1

11. Enoyl-[acyl-carrier-protein] reductase (NADH) (n-C8:0), EC 2.3.1.-
   H+ + NADH + Trans-Oct-2-enoyl-[acyl-carrier protein] => NAD+ + Octanoyl-ACP (n-C8:0ACP)  (cytosol)
   Genes: WP_011715115.1 or WP_011715159.1

12. 3-oxoacyl-[acyl-carrier-protein] synthase (n-C10:0), EC 2.3.1.86
   H+ + Malonyl-[acyl-carrier protein] + Octanoyl-ACP (n-C8:0ACP) => 3-Oxodecanoyl-[acyl-carrier protein] + Acyl carrier protein + CO2  (cytosol)
   Genes: WP_011713302.1 or WP_011713524.1

13. 3-oxoacyl-[acyl-carrier-protein] reductase (n-C10:0), EC 2.3.1.86
   3-Oxodecanoyl-[acyl-carrier protein] + H+ + NADPH <=> (R)-3-Hydroxydecanoyl-[acyl-carrier protein] + NADP+  (cytosol)
   Genes: WP_011712832.1 or WP_011713526.1

14. 3-hydroxyacyl-[acyl-carrier-protein] dehydratase (n-C10:0), EC 4.2.1.59
   (R)-3-Hydroxydecanoyl-[acyl-carrier protein] => H2O + Trans-Dec-2-enoyl-[acyl-carrier protein]  (cytosol)
   Genes: WP_011713502.1

15. Enoyl-[acyl-carrier-protein] reductase (NADH) (n-C10:0), EC 2.3.1.-
   H+ + NADH + Trans-Dec-2-enoyl-[acyl-carrier protein] => Decanoyl-ACP (n-C10:0ACP) + NAD+  (cytosol)
   Genes: WP_011715115.1 or WP_011715159.1

16. 3-oxoacyl-[acyl-carrier-protein] synthase (n-C12:0), EC 2.3.1.86
   Decanoyl-ACP (n-C10:0ACP) + H+ + Malonyl-[acyl-carrier protein] => 3-Oxododecanoyl-[acyl-carrier protein] + Acyl carrier protein + CO2  (cytosol)
   Genes: WP_011713302.1 or WP_011713524.1

17. 3-oxoacyl-[acyl-carrier-protein] reductase (n-C12:0), EC 2.3.1.86
   3-Oxododecanoyl-[acyl-carrier protein] + H+ + NADPH <=> (R)-3-Hydroxydodecanoyl-[acyl-carrier protein] + NADP+  (cytosol)
   Genes: WP_011712832.1 or WP_011713526.1

18. 3-hydroxyacyl-[acyl-carrier-protein] dehydratase (n-C12:0), EC 4.2.1.59
   (R)-3-Hydroxydodecanoyl-[acyl-carrier protein] => H2O + Trans-Dodec-2-enoyl-[acyl-carrier protein]  (cytosol)
   Genes: WP_011713502.1

19. Enoyl-[acyl-carrier-protein] reductase (NADH) (n-C12:0), EC 2.3.1.-
   H+ + NADH + Trans-Dodec-2-enoyl-[acyl-carrier protein] => Dodecanoyl-ACP (n-C12:0ACP) + NAD+  (cytosol)
   Genes: WP_011715115.1 or WP_011715159.1

20. 3-oxoacyl-[acyl-carrier-protein] synthase (n-C14:0), EC 2.3.1.86
   Dodecanoyl-ACP (n-C12:0ACP) + H+ + Malonyl-[acyl-carrier protein] => 3-Oxotetradecanoyl-[acyl-carrier protein] + Acyl carrier protein + CO2  (cytosol)
   Genes: WP_011713302.1 or WP_011713524.1

21. 3-oxoacyl-[acyl-carrier-protein] reductase (n-C14:0), EC 2.3.1.86
   3-Oxotetradecanoyl-[acyl-carrier protein] + H+ + NADPH <=> (R)-3-Hydroxytetradecanoyl-[acyl-carrier protein] + NADP+  (cytosol)
   Genes: WP_011712832.1 or WP_011713526.1

22. 3-hydroxyacyl-[acyl-carrier-protein] dehydratase (n-C14:0), EC 4.2.1.59
   (R)-3-Hydroxytetradecanoyl-[acyl-carrier protein] => H2O + Trans-Tetradec-2-enoyl-[acyl-carrier protein]  (cytosol)
   Genes: WP_011713502.1

23. Enoyl-[acyl-carrier-protein] reductase (NADH) (n-C14:0), EC 2.3.1.-
   H+ + NADH + Trans-Tetradec-2-enoyl-[acyl-carrier protein] => Myristoyl-ACP (n-C14:0ACP) + NAD+  (cytosol)
   Genes: WP_011715115.1 or WP_011715159.1

24. 3-oxoacyl-[acyl-carrier-protein] synthase (n-C16:0), EC 2.3.1.86
   H+ + Malonyl-[acyl-carrier protein] + Myristoyl-ACP (n-C14:0ACP) => 3-Oxohexadecanoyl-[acyl-carrier protein] + Acyl carrier protein + CO2  (cytosol)
   Genes: WP_011713302.1 or WP_011713524.1

25. 3-oxoacyl-[acyl-carrier-protein] reductase (n-C16:0), EC 2.3.1.86
   3-Oxohexadecanoyl-[acyl-carrier protein] + H+ + NADPH <=> R-3-hydroxypalmitoyl-[acyl-carrier protein] + NADP+  (cytosol)
   Genes: WP_011712832.1 or WP_011713526.1

26. 3-hydroxyacyl-[acyl-carrier-protein] dehydratase (n-C16:0), EC 4.2.1.59
   R-3-hydroxypalmitoyl-[acyl-carrier protein] => H2O + Trans-Hexadec-2-enoyl-[acyl-carrier protein]  (cytosol)
   Genes: WP_011713502.1

27. Enoyl-[acyl-carrier-protein] reductase (NADH) (n-C16:0), EC 1.3.1.9
   H+ + NADH + Trans-Hexadec-2-enoyl-[acyl-carrier protein] => NAD+ + Palmitoyl-ACP (n-C16:0ACP)  (cytosol)
   Genes: WP_011715115.1 or WP_011715159.1

28. 3-oxoacyl-[acyl-carrier-protein] synthase (n-C18:0), EC 2.3.1.41
   H+ + Malonyl-[acyl-carrier protein] + Palmitoyl-ACP (n-C16:0ACP) => 3-Oxooctadecanoyl-[acyl-carrier protein] + Acyl carrier protein + CO2  (cytosol)
   Genes: WP_011713302.1 or WP_011713524.1

29. 3-oxoacyl-[acyl-carrier-protein] reductase (n-C18:0), EC 1.1.1.100
   3-Oxooctadecanoyl-[acyl-carrier protein] + H+ + NADPH <=> (R)-3-Hydroxyoctadecanoyl-[acyl-carrier protein] + NADP+  (cytosol)
   Genes: WP_011712832.1 or WP_011713526.1

30. 3-hydroxyacyl-[acyl-carrier-protein] dehydratase (n-C18:0), EC 4.2.1.61
   (R)-3-Hydroxyoctadecanoyl-[acyl-carrier protein] => H2O + Trans-octadec-2-enoyl-[acyl-carrier protein]  (cytosol)
   Genes: WP_011713502.1

31. Enoyl-[acyl-carrier-protein] reductase (NADH) (n-C18:0), EC 1.3.1.9
   H+ + NADH + Trans-octadec-2-enoyl-[acyl-carrier protein] => NAD+ + Octadecanoyl-ACP (n-C18:0ACP)  (cytosol)
   Genes: WP_011715115.1 or WP_011715159.1

32. Enoyl-[acyl-carrier-protein] reductase (NADPH) (n-C18:0), EC 1.3.1.10
   H+ + NADPH + Trans-octadec-2-enoyl-[acyl-carrier protein] => NADP+ + Octadecanoyl-ACP (n-C18:0ACP)  (cytosol)
   Genes: WP_011715159.1

33. Acyl-[acyl-carrier-protein] synthetase (n-C14:0), EC 6.2.1.20
   Acyl carrier protein + ATP + Tetradecanoate (n-C14:0) => AMP + Myristoyl-ACP (n-C14:0ACP) + Diphosphate  (cytosol)
   Genes: WP_011712567.1 or WP_041643265.1 or (WP_011712567.1 and WP_011713525.1)

34. Acyl-[acyl-carrier-protein] synthetase  (n-C14:1), EC 6.2.1.20
   Acyl carrier protein + ATP + Tetradecenoate (n-C14:1) => AMP + Diphosphate + Cis-tetradec-7-enoyl-[acyl-carrier protein] (n-C14:1)  (cytosol)
   Genes: WP_011712567.1 or WP_041643265.1 or (WP_011712567.1 and WP_011713525.1)

35. 3-oxoacyl-[acyl-carrier-protein] synthase (n-C16:1), EC 2.3.1.41
   H+ + Malonyl-[acyl-carrier protein] + Cis-tetradec-7-enoyl-[acyl-carrier protein] (n-C14:1) => 3-oxo-cis-palm-9-eoyl-[acyl-carrier protein] + Acyl carrier protein + CO2  (cytosol)
   Genes: WP_011713302.1 or WP_011713524.1

36. 3-oxoacyl-[acyl-carrier-protein] reductase (n-C16:1), EC 1.1.1.100
   3-oxo-cis-palm-9-eoyl-[acyl-carrier protein] + H+ + NADPH => (R)-3-hydroxy-cis-palm-9-eoyl-[acyl-carrier protein] + NADP+  (cytosol)
   Genes: WP_011712832.1 or WP_011713526.1

37. 3-hydroxyacyl-[acyl-carrier-protein] dehydratase (n-C16:1), EC 4.2.1.61
   (R)-3-hydroxy-cis-palm-9-eoyl-[acyl-carrier protein] => H2O + Trans-3-cis-9-palmitoleoyl-[acyl-carrier protein]  (cytosol)
   Genes: WP_011713502.1

38. Enoyl-[acyl-carrier-protein] reductase (NADH) (n-C16:1), EC 1.3.1.9
   H+ + NADH + Trans-3-cis-9-palmitoleoyl-[acyl-carrier protein] => Cis-hexadec-9-enoyl-[acyl-carrier protein] (n-C16:1) + NAD+  (cytosol)
   Genes: WP_011715115.1 or WP_011715159.1

39. 3-oxoacyl-[acyl-carrier-protein] synthase (n-C18:1), EC 2.3.1.179
   H+ + Cis-hexadec-9-enoyl-[acyl-carrier protein] (n-C16:1) + Malonyl-[acyl-carrier protein] => 3-oxo-cis-vacc-11-enoyl-[acyl-carrier protein] + Acyl carrier protein + CO2  (cytosol)
   Genes: WP_011713302.1 or WP_011713524.1

40. 3-oxoacyl-[acyl-carrier-protein] reductase (n-C18:1), EC 1.1.1.100
   3-oxo-cis-vacc-11-enoyl-[acyl-carrier protein] + H+ + NADPH => (R)-3-hydroxy-cis-vacc-11-enoyl-[acyl-carrier protein] + NADP+  (cytosol)
   Genes: WP_011712832.1 or WP_011713526.1

41. 3-hydroxyacyl-[acyl-carrier-protein] dehydratase (n-C18:1), EC 4.2.1.61
   (R)-3-hydroxy-cis-vacc-11-enoyl-[acyl-carrier protein] => H2O + Trans-3-cis-11-vacceoyl-[acyl-carrier protein]  (cytosol)
   Genes: WP_011713502.1

42. Enoyl-[acyl-carrier-protein] reductase (NADH) (n-C18:1), EC 1.3.1.9
   H+ + NADH + Trans-3-cis-11-vacceoyl-[acyl-carrier protein] => NAD+ + Cis-octadec-11-enoyl-[acyl-carrier protein] (n-C18:1)  (cytosol)
   Genes: WP_011715115.1 or WP_011715159.1

43. Enoyl-[acyl-carrier-protein] reductase (NADPH) (n-C18:1), EC 1.3.1.10
   H+ + NADPH + Trans-3-cis-11-vacceoyl-[acyl-carrier protein] => NADP+ + Cis-octadec-11-enoyl-[acyl-carrier protein] (n-C18:1)  (cytosol)
   Genes: WP_011715159.1

44. Acyl-[acyl-carrier-protein] synthetase  (n-C16:0), EC 6.2.1.20
   Acyl carrier protein + ATP + Hexadecanoate (n-C16:0) => AMP + Palmitoyl-ACP (n-C16:0ACP) + Diphosphate  (cytosol)
   Genes: WP_011712567.1 or WP_041643265.1 or (WP_011712567.1 and WP_011713525.1)

45. Acyl-[acyl-carrier-protein] synthetase  (n-C16:1)
   Acyl carrier protein + ATP + Hexadecenoate (n-C16:1) => AMP + Cis-hexadec-9-enoyl-[acyl-carrier protein] (n-C16:1) + Diphosphate  (cytosol)
   Genes: WP_011712567.1 or WP_041643265.1 or (WP_011712567.1 and WP_011713525.1)

46. Acyl-[acyl-carrier-protein] synthetase  (n-C18:1)
   Acyl carrier protein + ATP + Octadecenoate (n-C18:1) => AMP + Cis-octadec-11-enoyl-[acyl-carrier protein] (n-C18:1) + Diphosphate  (cytosol)
   Genes: WP_011712567.1 or WP_041643265.1 or (WP_011712567.1 and WP_011713525.1)

47. Acyl-[acyl-carrier-protein] synthetase  (n-C18:0), EC 6.2.1.20
   Acyl carrier protein + ATP + Octadecanoate (n-C18:0) => AMP + Octadecanoyl-ACP (n-C18:0ACP) + Diphosphate  (cytosol)
   Genes: WP_041643265.1 or (WP_011712567.1 and WP_011713525.1)

48. Acyl-[acyl-carrier-protein] synthetase  (n-C12:0), EC 6.2.1.
   Acyl carrier protein + ATP + Dodecanoate (n-C12:0) => AMP + Dodecanoyl-ACP (n-C12:0ACP) + Diphosphate  (cytosol)
   Genes: WP_041643265.1 or (WP_011712567.1 and WP_011713525.1)

49. Acyl-[acyl-carrier-protein] synthetase  (n-C10:0), EC 6.2.1.20
   Acyl carrier protein + ATP + Decanoate (n-C10:0) => AMP + Decanoyl-ACP (n-C10:0ACP) + Diphosphate  (cytosol)
   Genes: WP_041643265.1 or (WP_011712567.1 and WP_011713525.1)

50. Acyl-[acyl-carrier-protein] synthetase  (n-C8:0), EC 6.2.1.
   Acyl carrier protein + ATP + Octanoate (n-C8:0) => AMP + Octanoyl-ACP (n-C8:0ACP) + Diphosphate  (cytosol)
   Genes: WP_041643265.1 or (WP_011712567.1 and WP_011713525.1)

51. Enoyl-[acyl-carrier-protein] reductase (NADPH) (n-C16:1), EC 1.3.1.10
   H+ + NADPH + Trans-3-cis-9-palmitoleoyl-[acyl-carrier protein] => Cis-hexadec-9-enoyl-[acyl-carrier protein] (n-C16:1) + NADP+  (cytosol)
   Genes: WP_011715159.1

52. Enoyl-[acyl-carrier-protein] reductase (NADPH) (n-C16:0), EC 1.3.1.10
   H+ + NADPH + Trans-Hexadec-2-enoyl-[acyl-carrier protein] => NADP+ + Palmitoyl-ACP (n-C16:0ACP)  (cytosol)
   Genes: WP_011715159.1

53. Enoyl-[acyl-carrier-protein] reductase (NADPH) (n-C14:0), EC 2.3.1.86
   H+ + NADPH + Trans-Tetradec-2-enoyl-[acyl-carrier protein] => Myristoyl-ACP (n-C14:0ACP) + NADP+  (cytosol)
   Genes: WP_011715159.1

54. Enoyl-[acyl-carrier-protein] reductase (NADPH) (n-C12:0), EC 2.3.1.86
   H+ + NADPH + Trans-Dodec-2-enoyl-[acyl-carrier protein] => Dodecanoyl-ACP (n-C12:0ACP) + NADP+  (cytosol)
   Genes: WP_011715159.1

55. Enoyl-[acyl-carrier-protein] reductase (NADPH) (n-C10:0), EC 2.3.1.86
   H+ + NADPH + Trans-Dec-2-enoyl-[acyl-carrier protein] => Decanoyl-ACP (n-C10:0ACP) + NADP+  (cytosol)
   Genes: WP_011715159.1

56. Trans-2-decenoyl-ACP isomerase
   Trans-Dec-2-enoyl-[acyl-carrier protein] <=> Cis-dec-3-enoyl-[acyl-carrier protein] (n-C10:1)  (cytosol)
   Genes: WP_011713502.1

57. 3-oxoacyl-[acyl-carrier-protein] synthase (n-C12:1), EC 2.3.1.41
   Cis-dec-3-enoyl-[acyl-carrier protein] (n-C10:1) + H+ + Malonyl-[acyl-carrier protein] => 3-oxo-cis-dodec-5-enoyl-[acyl-carrier protein] + Acyl carrier protein + CO2  (cytosol)
   Genes: WP_011713302.1 or WP_011713524.1

58. 3-oxoacyl-[acyl-carrier-protein] reductase (n-C12:1), EC 1.1.1.100
   3-oxo-cis-dodec-5-enoyl-[acyl-carrier protein] + H+ + NADPH => (R)-3-hydroxy-cis-dodec-5-enoyl-[acyl-carrier protein] + NADP+  (cytosol)
   Genes: WP_011712832.1 or WP_011713526.1

59. 3-hydroxyacyl-[acyl-carrier-protein] dehydratase (n-C12:1), EC 4.2.1.61
   (R)-3-hydroxy-cis-dodec-5-enoyl-[acyl-carrier protein] => H2O + Trans-3-cis-5-dodecenoyl-[acyl-carrier protein]  (cytosol)
   Genes: WP_011713502.1

60. Enoyl-[acyl-carrier-protein] reductase (NADH) (n-C12:1), EC 1.3.1.9
   H+ + NADH + Trans-3-cis-5-dodecenoyl-[acyl-carrier protein] => Cis-dodec-5-enoyl-[acyl-carrier protein] (n-C12:1) + NAD+  (cytosol)
   Genes: WP_011715115.1 or WP_011715159.1

61. 3-oxoacyl-[acyl-carrier-protein] synthase (n-C14:1), EC 2.3.1.41
   Cis-dodec-5-enoyl-[acyl-carrier protein] (n-C12:1) + H+ + Malonyl-[acyl-carrier protein] => 3-oxo-cis-myristol-7-eoyl-[acyl-carrier protein] + Acyl carrier protein + CO2  (cytosol)
   Genes: WP_011713302.1 or WP_011713524.1

62. 3-oxoacyl-[acyl-carrier-protein] reductase (n-C14:1), EC 1.1.1.100
   3-oxo-cis-myristol-7-eoyl-[acyl-carrier protein] + H+ + NADPH => (R)-3-hydroxy-cis-myristol-7-eoyl-[acyl-carrier protein] + NADP+  (cytosol)
   Genes: WP_011712832.1 or WP_011713526.1

63. 3-hydroxyacyl-[acyl-carrier-protein] dehydratase (n-C14:1), EC 4.2.1.61
   (R)-3-hydroxy-cis-myristol-7-eoyl-[acyl-carrier protein] => H2O + Trans-3-cis-7-myristoleoyl-[acyl-carrier protein]  (cytosol)
   Genes: WP_011713502.1

64. Enoyl-[acyl-carrier-protein] reductase (NADH) (n-C14:1), EC 1.3.1.9
   H+ + NADH + Trans-3-cis-7-myristoleoyl-[acyl-carrier protein] => NAD+ + Cis-tetradec-7-enoyl-[acyl-carrier protein] (n-C14:1)  (cytosol)
   Genes: WP_011715115.1 or WP_011715159.1

65. Enoyl-[acyl-carrier-protein] reductase (NADPH) (n-C14:1), EC 1.3.1.10
   H+ + NADPH + Trans-3-cis-7-myristoleoyl-[acyl-carrier protein] => NADP+ + Cis-tetradec-7-enoyl-[acyl-carrier protein] (n-C14:1)  (cytosol)
   Genes: WP_011715159.1

66. Enoyl-[acyl-carrier-protein] reductase (NADPH) (n-C12:1), EC 1.3.1.10
   H+ + NADPH + Trans-3-cis-5-dodecenoyl-[acyl-carrier protein] => Cis-dodec-5-enoyl-[acyl-carrier protein] (n-C12:1) + NADP+  (cytosol)
   Genes: WP_011715159.1

67. Enoyl-[acyl-carrier-protein] reductase (NADPH) (n-C8:0), EC 2.3.1.86
   H+ + NADPH + Trans-Oct-2-enoyl-[acyl-carrier protein] => NADP+ + Octanoyl-ACP (n-C8:0ACP)  (cytosol)
   Genes: WP_011715159.1

68. Enoyl-[acyl-carrier-protein] reductase (NADPH) (n-C6:0), EC 2.3.1.86
   H+ + NADPH + Trans-Hex-2-enoyl-[acyl-carrier protein] => Hexanoyl-ACP (n-C6:0ACP) + NADP+  (cytosol)
   Genes: WP_011715159.1

69. Enoyl-[acyl-carrier-protein] reductase (NADPH) (n-C4:0), EC 2.3.1.86
   But-2-enoyl-[acyl-carrier protein] + H+ + NADPH => Butyryl-ACP (n-C4:0ACP) + NADP+  (cytosol)
   Genes: WP_011715159.1

70. D-alanine-D-alanine ligase (reversible), EC 6.3.2.4
   2 D-Alanine + ATP <=> ADP + D-Alanyl-D-alanine + H+ + Phosphate  (cytosol)
   Genes: WP_011712431.1

71. UDP-N-acetylmuramoyl-L-alanyl-D-glutamyl-meso-2,6-diaminopimeloyl-D-alanyl-D-alanine synthetase, EC 6.3.2.10
   D-Alanyl-D-alanine + ATP + UDP-N-acetylmuramoyl-L-alanyl-D-gamma-glutamyl-meso-2,6-diaminopimelate => ADP + H+ + Phosphate + UDP-N-acetylmuramoyl-L-alanyl-D-glutamyl-meso-2,6-diaminopimeloyl-D-alanyl-D-alanine  (cytosol)
   Genes: WP_011712438.1

72. Phospho-N-acetylmuramoyl-pentapeptide-transferase (meso-2,6-diaminopimelate), EC 2.7.8.13
   Undecaprenyl phosphate + UDP-N-acetylmuramoyl-L-alanyl-D-glutamyl-meso-2,6-diaminopimeloyl-D-alanyl-D-alanine => Undecaprenyl-diphospho-N-acetylmuramoyl-L-alanyl-D-glutamyl-meso-2,6-diaminopimeloyl-D-alanyl-D-alanine + UMP  (cytosol)
   Genes: WP_011712437.1

73. UDP-N-acetylglucosamine-N-acetylmuramyl-(pentapeptide)pyrophosphoryl-undecaprenol N-acetylglucosamine transferase, EC 2.4.1.227
   UDP-N-acetyl-D-glucosamine + Undecaprenyl-diphospho-N-acetylmuramoyl-L-alanyl-D-glutamyl-meso-2,6-diaminopimeloyl-D-alanyl-D-alanine => H+ + Undecaprenyl-diphospho-N-acetylmuramoyl-(N-acetylglucosamine)-L-ala-D-glu-meso-2,6-diaminopimeloyl-D-ala-D-ala + UDP  (cytosol)
   Genes: WP_011712434.1

74. Fatty-acid-CoA thioesterase (decanoate), EC 3.1.2.2
   Decanoyl-CoA (n-C10:0CoA) + H2O => CoA + Decanoate (n-C10:0) + H+  (cytosol)

75. Fatty-acid-CoA thioesterase (octanoate)
   H2O + Octanoyl-CoA (n-C8:0CoA) => CoA + H+ + Octanoate (n-C8:0)  (cytosol)

76. Fatty-acid-CoA ligase (dodecanoate transport via vectoral Co-A coupling)
   ATP [cytosol] + CoA [cytosol] + Dodecanoate (n-C12:0) [periplasm] + H+ [periplasm] => AMP [cytosol] + Dodecanoyl-CoA (n-C12:0CoA) [cytosol] + H+ [cytosol] + Diphosphate [cytosol]
   Genes: WP_041643265.1

77. Fatty-acid-CoA ligase (tetradecanoate transport via vectoral Co-A coupling)
   ATP [cytosol] + CoA [cytosol] + H+ [periplasm] + Tetradecanoate (n-C14:0) [periplasm] => AMP [cytosol] + H+ [cytosol] + Diphosphate [cytosol] + Tetradecanoyl-CoA (n-C14:0CoA) [cytosol]
   Genes: WP_041643265.1

78. Fatty-acid-CoA thioesterase (tetradecanoate), EC 3.1.2.2
   H2O + Tetradecanoyl-CoA (n-C14:0CoA) => CoA + H+ + Tetradecanoate (n-C14:0)  (cytosol)
   Genes: WP_011714642.1

79. Fatty-acid-CoA ligase (tetradecenoate transport via vectoral Co-A coupling)
   ATP [cytosol] + CoA [cytosol] + H+ [periplasm] + Tetradecenoate (n-C14:1) [periplasm] => AMP [cytosol] + H+ [cytosol] + Diphosphate [cytosol] + Tetradecenoyl-CoA (n-C14:1CoA) [cytosol]
   Genes: WP_041643265.1

80. Fatty-acid-CoA ligase (hexadecanoate transport via vectoral Co-A coupling)
   ATP [cytosol] + CoA [cytosol] + H+ [periplasm] + Hexadecanoate (n-C16:0) [periplasm] => AMP [cytosol] + H+ [cytosol] + Palmitoyl-CoA (n-C16:0CoA) [cytosol] + Diphosphate [cytosol]
   Genes: WP_041643265.1

81. Fatty-acid-CoA thioesterase (hexadecanoate), EC 3.1.2.22
   H2O + Palmitoyl-CoA (n-C16:0CoA) => CoA + H+ + Hexadecanoate (n-C16:0)  (cytosol)
   Genes: WP_011714642.1

82. Fatty-acid-CoA ligase (hexadecenoate transport via vectoral Co-A coupling)
   ATP [cytosol] + CoA [cytosol] + H+ [periplasm] + Hexadecenoate (n-C16:1) [periplasm] => AMP [cytosol] + H+ [cytosol] + Hexadecenoyl-CoA (n-C16:1CoA) [cytosol] + Diphosphate [cytosol]
   Genes: WP_041643265.1

83. Fatty-acid-CoA thioesterase (hexadecenoate)
   H2O + Hexadecenoyl-CoA (n-C16:1CoA) => CoA + H+ + Hexadecenoate (n-C16:1)  (cytosol)
   Genes: WP_011714642.1

84. Fatty-acid-CoA ligase (octadecanoate transport via vectoral Co-A coupling)
   ATP [cytosol] + CoA [cytosol] + H+ [periplasm] + Octadecanoate (n-C18:0) [periplasm] => AMP [cytosol] + H+ [cytosol] + Diphosphate [cytosol] + Stearoyl-CoA (n-C18:0CoA) [cytosol]
   Genes: WP_041643265.1

85. Fatty-acid-CoA ligase (octadecenoate transport via vectoral Co-A coupling)
   ATP [cytosol] + CoA [cytosol] + H+ [periplasm] + Octadecenoate (n-C18:1) [periplasm] => AMP [cytosol] + H+ [cytosol] + Octadecenoyl-CoA (n-C18:1CoA) [cytosol] + Diphosphate [cytosol]
   Genes: WP_041643265.1

86. Fatty-acid-CoA ligase (hexanoate transport via vectoral Co-A coupling)
   ATP [cytosol] + CoA [cytosol] + H+ [periplasm] + Hexanoate (n-C6:0) [periplasm] => AMP [cytosol] + H+ [cytosol] + Hexanoyl-CoA (n-C6:0CoA) [cytosol] + Diphosphate [cytosol]
   Genes: WP_041643265.1

87. Glucosamine-1-phosphate N-acetyltransferase, EC 2.3.1.157
   Acetyl-CoA + D-Glucosamine 1-phosphate => N-Acetyl-D-glucosamine 1-phosphate + CoA + H+  (cytosol)
   Genes: WP_041641220.1 or WP_041641406.1

88. UDP-N-acetylglucosamine diphosphorylase, EC 2.7.7.23
   N-Acetyl-D-glucosamine 1-phosphate + H+ + UTP => Diphosphate + UDP-N-acetyl-D-glucosamine  (cytosol)
   Genes: WP_041641220.1 or WP_041641406.1

89. UDP-N-acetylglucosamine 1-carboxyvinyltransferase, EC 2.5.1.7
   Phosphoenolpyruvate + UDP-N-acetyl-D-glucosamine => Phosphate + UDP-N-acetyl-3-O-(1-carboxyvinyl)-D-glucosamine  (cytosol)
   Genes: WP_011712887.1

90. UDP-N-acetylenolpyruvoylglucosamine reductase, EC 1.3.1.98
   H+ + NADPH + UDP-N-acetyl-3-O-(1-carboxyvinyl)-D-glucosamine => NADP+ + UDP-N-acetylmuramate  (cytosol)
   Genes: WP_011712432.1

91. UDP-N-acetylmuramoyl-L-alanine synthetase, EC 6.3.2.8
   L-Alanine + ATP + UDP-N-acetylmuramate => ADP + H+ + Phosphate + UDP-N-acetylmuramoyl-L-alanine  (cytosol)
   Genes: WP_011712433.1

92. UDP-N-acetylmuramoyl-L-alanyl-D-glutamate synthetase, EC 6.3.2.9
   ATP + D-Glutamate + UDP-N-acetylmuramoyl-L-alanine => ADP + H+ + Phosphate + UDP-N-acetylmuramoyl-L-alanyl-D-glutamate  (cytosol)
   Genes: WP_011712436.1

93. UDP-N-acetylmuramoyl-L-alanyl-D-glutamyl-meso-2,6-diaminopimelate synthetase, EC 6.3.2.13
   Meso-2,6-Diaminoheptanedioate + ATP + UDP-N-acetylmuramoyl-L-alanyl-D-glutamate => ADP + H+ + Phosphate + UDP-N-acetylmuramoyl-L-alanyl-D-gamma-glutamyl-meso-2,6-diaminopimelate  (cytosol)
   Genes: WP_081436188.1

94. Alpha-D-glucose cytidylyltransferase, EC 2.7.7.33
   CTP + D-Glucose 1-phosphate + H+ <=> Diphosphate + CDP-glucose  (cytosol)

95. CDP glucose 4 6 dehydratase, EC 4.2.1.45
   CDP-glucose => H2O + CDP-4-dehydro-6-deoxy-D-glucose  (cytosol)

96. CDP 4 dehydro 6 deoxyglucose reductase
   H+ + NADH + CDP-4-dehydro-6-deoxy-D-glucose => H2O + NAD+ + CDP-4-dehydro-3-6-dideoxy-D-glucose  (cytosol)

97. CDP abequose synthase
   H+ + NADH + CDP-4-dehydro-3-6-dideoxy-D-glucose => NAD+ + CDP-abequose  (cytosol)

98. Abequosyl transferase
   CDP-abequose + Undecaprenyl diphosphate galactose-rhamnose-mannose => CDP + H+ + Undecaprenyl diphosphate galactose-rhamnose-mannose-abequose  (cytosol)

99. O-antigen Acetyl-Transferase
   Acetyl-CoA + Undecaprenyl diphosphate galactose-rhamnose-mannose-abequose => CoA + Undecaprenyl diphosphate galactose-rhamnose-mannose-abequose-acetyl  (cytosol)

100. Glucose-1-phosphate thymidylyltransferase, EC 2.7.7.24
   DTTP + D-Glucose 1-phosphate + H+ => DTDPglucose + Diphosphate  (cytosol)
   Genes: WP_011712264.1 or WP_011713070.1

101. DTDPglucose 4,6-dehydratase, EC 4.2.1.46
   DTDPglucose => DTDP-4-dehydro-6-deoxy-D-glucose + H2O  (cytosol)
   Genes: WP_011713069.1 or WP_011714029.1 or WP_011714046.1 or WP_011714433.1

102. DTDP-4-dehydrorhamnose 3,5-epimerase, EC 5.1.3.13
   DTDP-4-dehydro-6-deoxy-D-glucose => DTDP-4-dehydro-6-deoxy-L-mannose  (cytosol)
   Genes: WP_011714063.1

103. DTDP-4-dehydrorhamnose reductase, EC 1.1.1.133
   DTDP-4-dehydro-6-deoxy-L-mannose + H+ + NADPH => DTDP-L-rhamnose + NADP+  (cytosol)
   Genes: WP_011713753.1

104. Rhamnosyl transferase
   DTDP-L-rhamnose + Undecaprenyl diphosphate galactose => DTDP + H+ + Undecaprenyl diphosphate galactose-rhamnose  (cytosol)

105. Mannosyl transferase
   GDP-D-mannose + Undecaprenyl diphosphate galactose-rhamnose => GDP + H+ + Undecaprenyl diphosphate galactose-rhamnose-mannose  (cytosol)

106. UTP-glucose-1-phosphate uridylyltransferase (irreversible), EC 2.7.7.9
   D-Glucose 1-phosphate + H+ + UTP => Diphosphate + UDPglucose  (cytosol)
   Genes: WP_011712031.1 or WP_011714065.1

107. UDPglucose 6-dehydrogenase, EC 1.1.1.22
   H2O + 2 NAD+ + UDPglucose => 3 H+ + 2 NADH + UDP-D-glucuronate  (cytosol)
   Genes: WP_011712029.1

108. Glutamine-fructose-6-phosphate transaminase, EC 2.6.1.16
   D-Fructose 6-phosphate + L-Glutamine => D-Glucosamine 6-phosphate + L-Glutamate  (cytosol)
   Genes: WP_011714996.1

109. Phosphoglucosamine mutase, EC 5.4.2.10
   D-Glucosamine 1-phosphate <=> D-Glucosamine 6-phosphate  (cytosol)
   Genes: WP_011712056.1

110. Glutamate racemase, EC 5.1.1.3
   D-Glutamate <=> L-Glutamate  (cytosol)
   Genes: WP_011714783.1

111. Myo-inositol 1-phosphatase, EC 3.1.3.25
   H2O + 1D-myo-Inositol 1-phosphate => Myo-Inositol + Phosphate  (cytosol)
   Genes: WP_011711780.1 or WP_011714835.1

112. Undecaprenyl-diphosphatase
   H2O + Undecaprenyl diphosphate => H+ + Phosphate + Undecaprenyl phosphate  (cytosol)
   Genes: WP_011713725.1

113. Undecaprenol-phosphate galactosephosphotransferase
   2 H+ + Undecaprenyl phosphate + UDPgalactose => UMP + Undecaprenyl diphosphate galactose  (cytosol)

114. Undecaprenyl phosphate 4-amino-4-deoxy L-arabinose synthase
   Undecaprenyl phosphate + Uridine 5''-diphospho-{beta}-4-deoxy-4-amino-L-arabinose => Undecaprenyl phosphate-4-amino-4-deoxy-L-arabinose + UDP  (cytosol)
   Genes: WP_011714430.1

115. Undecaprenyl-diphosphatase (periplasm)
   H2O + Undecaprenyl diphosphate => H+ + Phosphate + Undecaprenyl phosphate  (extracellular space)
   Genes: WP_011713725.1

116. GDP-mannose phyrophosphatase, EC 3.6.1.21
   GDP-D-mannose + H2O => GMP + 2 H+ + D-Mannose 1-phosphate  (cytosol)

117. Mannose-1-phosphate guanylyltransferase (GDP), EC 2.7.7.22
   GDP + H+ + D-Mannose 1-phosphate => GDP-D-mannose + Phosphate  (cytosol)
   Genes: WP_011712300.1 or WP_011712589.1 or WP_011712638.1

Genes: WP_011713502.1, WP_011712832.1, WP_011713526.1, WP_011713302.1, WP_011713524.1, WP_011712567.1, WP_041643265.1, WP_011713525.1, WP_011712431.1, WP_011715115.1, WP_011715159.1, WP_011714642.1, WP_041641220.1, WP_041641406.1, WP_011712264.1, WP_011713070.1, WP_011712031.1, WP_011714065.1, WP_011714996.1, WP_011714783.1, WP_011712300.1, WP_011712589.1, WP_011712638.1, WP_011711780.1, WP_011714835.1, WP_011712437.1, WP_011712056.1, WP_011714063.1, WP_011713753.1, WP_011713069.1, WP_011714029.1, WP_011714046.1, WP_011714433.1, WP_081436188.1, WP_011712887.1, WP_011712434.1, WP_011712436.1, WP_011712433.1, WP_011712432.1, WP_011713725.1, WP_011712029.1, WP_011712438.1, WP_011714430.1

Subsystem: Cell Envelope Biosynthesis